Glycerol degradation via glycerol kinase pathway in Leeuwenhoekiella blandensis MED217

Class: Polyol metabolism. Proteins placed by automatic annotation (unreviewed entries).

Sub-pathway: sn-glycerol 3-phosphate from glycerol
Step 1 of 1: glycerol kinase (EC 2.7.1.30). Genes: glpK (MED217_02865, A3XK62)
  glycerol + ATP = sn-glycerol 3-phosphate + ADP + H(+) [RHEA:21644]
Step 1 of 1: glycerol kinase (EC 2.7.1.30); glycerol-3-phosphate dehydrogenase (EC 1.1.5.3). Genes: glpK (MED217_16055, A3XI24)
  glycerol + ATP = sn-glycerol 3-phosphate + ADP + H(+) [RHEA:21644]
  a quinone + sn-glycerol 3-phosphate = dihydroxyacetone phosphate + a quinol [RHEA:18977]
